EMBL GEMs Sphingopyxis baekryungensis DSM 16222: Transport, Outer Membrane
Organism: Sphingopyxis baekryungensis DSM 16222
20 reactions and 12 genes.
The model file names no subsystems; reactions are grouped by the subsystem or pathway that their identifiers have in BiGG, VMH, KEGG or MetaCyc, so a group may be only a fragment of its pathway.

1. 3-methylbutanoic acid transport via diffusion (extracellular to periplasm)
   3-Methylbutanoic acid [extracellular space] <=> 3-Methylbutanoic acid [periplasm]
   Genes: WP_022673232.1

2. 4-hydroxybenzaldehyde transport via diffusion (extracellular to periplasm)
   4-Hydroxybenzaldehyde [extracellular space] <=> 4-Hydroxybenzaldehyde [periplasm]
   Genes: WP_022673232.1

3. Fatty acid (dodecanoate) transport via facilitated irreversible diffusion (extracellular to periplasm)
   Dodecanoate (n-C12:0) [extracellular space] => Dodecanoate (n-C12:0) [periplasm]
   Genes: WP_028971222.1

4. Ferric-dicitrate transport via ton system (extracellular)
   Fe(III)dicitrate [extracellular space] + H+ [periplasm] => H+ [cytosol] + Fe(III)dicitrate [periplasm]
   Genes: WP_022672912.1 and WP_022673215.1 and WP_022674292.1 and WP_028971241.1

5. Fe-enterobactin transport via ton system (extracellular)
   Fe-enterobactin [extracellular space] + H+ [periplasm] => H+ [cytosol] + Fe-enterobactin [periplasm]
   Genes: WP_022672912.1 and WP_022673215.1 and WP_028971241.1 and WP_051137237.1

6. Guanine transport via diffusion (extracellular to periplasm)
   Guanine [extracellular space] <=> Guanine [periplasm]
   Genes: WP_022673232.1

7. Hexadecanoate transport via facilitated irreversible diffusion (extracellular to periplasm)
   Hexadecanoate (n-C16:0) [extracellular space] => Hexadecanoate (n-C16:0) [periplasm]
   Genes: WP_028971222.1

8. Hexadecenoate transport via facilitated irreversible diffusion (extracellular to periplasm)
   Hexadecenoate (n-C16:1) [extracellular space] => Hexadecenoate (n-C16:1) [periplasm]
   Genes: WP_028971222.1

9. Isobutyrate transport via diffusion (extracellular to periplasm)
   Isobutyrate [extracellular space] <=> Isobutyrate [periplasm]
   Genes: WP_022673232.1

10. Octadecanoate transport via facilitated irreversible diffusion (extracellular to periplasm)
   Octadecanoate (n-C18:0) [extracellular space] => Octadecanoate (n-C18:0) [periplasm]
   Genes: WP_028971222.1

11. Octadecenoate (n-C18:1) transport via facilitated irreversible diffusion (extracellular to periplasm)
   Octadecenoate (n-C18:1) [extracellular space] => Octadecenoate (n-C18:1) [periplasm]
   Genes: WP_028971222.1

12. Oxalate:Formate antiporter (extracellular to periplasm)
   Oxalate [extracellular space] <=> Oxalate [periplasm]
   Genes: WP_022673232.1

13. Salmochelin S4 Fe III transport via ton system extracellular
   H+ [periplasm] + Salmochelin-S4-Fe-III [extracellular space] => H+ [cytosol] + Salmochelin-S4-Fe-III [periplasm]
   Genes: (WP_022672762.1 and WP_022672912.1 and WP_022673215.1 and WP_028971241.1) or (WP_022672912.1 and WP_022673215.1 and WP_028971241.1 and WP_051137237.1) or (WP_022672912.1 and WP_022673215.1 and WP_028971241.1 and WP_084488823.1)

14. Toluene  outer membrane porin transport
   Toluene [extracellular space] <=> Toluene [periplasm]
   Genes: WP_022673232.1

15. Tetradecanoate transport via facilitated irreversible diffusion (extracellular to periplasm)
   Tetradecanoate (n-C14:0) [extracellular space] => Tetradecanoate (n-C14:0) [periplasm]
   Genes: WP_028971222.1

16. Tetradecenoate transport via facilitated irreversible diffusion (extracellular to periplasm)
   Tetradecenoate (n-C14:1) [extracellular space] => Tetradecenoate (n-C14:1) [periplasm]
   Genes: WP_028971222.1

17. Novobiocin transport via diffusion (extracellular to periplasm)
   Novobiocin [extracellular space] <=> Novobiocin [periplasm]
   Genes: none (spontaneous)

18. Novobiocin transport via TolC system
   H+ [periplasm] + Novobiocin [periplasm] => H+ [cytosol] + Novobiocin [extracellular space]
   Genes: WP_022672792.1 and WP_022673915.1 and WP_084489213.1

19. Rifampin transport via diffusion (extracellular to periplasm)
   Rifampin [extracellular space] <=> Rifampin [periplasm]
   Genes: none (spontaneous)

20. Rifampin transport via TolC system
   H+ [periplasm] + Rifampin [periplasm] => H+ [cytosol] + Rifampin [extracellular space]
   Genes: WP_022672792.1 and WP_022673915.1 and WP_084489213.1

Genes: WP_022673232.1, WP_028971222.1, WP_022672912.1, WP_022673215.1, WP_022674292.1, WP_028971241.1, WP_051137237.1, WP_022672792.1, WP_022673915.1, WP_084489213.1, WP_022672762.1, WP_084488823.1